Gut microbiome atlas model msp_0459: Sulfur metabolism
Organism: unclassified Roseburia (metagenomic species pangenome msp_0459)
5 reactions.
The model file names no subsystems; reactions are grouped by the subsystem or pathway that their identifiers have in BiGG, VMH, KEGG or MetaCyc, so a group may be only a fragment of its pathway.

1. 3'-Phospho-5'-adenylyl sulfate 3'(2')-phosphohydrolase (rxn00360), EC 3.1.3.7
   H2O + 3-phosphoadenylylsulfate → Phosphate + H+ + APS  (cytosol)

2. Sulfur:oxygen oxidoreductase (rxn00565), EC 1.13.11.18
   H2O + O2 + S → H+ + Sulfite  (cytosol)

3. Sulfite:oxygen oxidoreductase (rxn00383), EC 1.8.3.1
   H2O + O2 + Sulfite → H2O2 + Sulfate + H+  (cytosol)

4. hydrogen-sulfide:NADP+ oxidoreductase (rxn00623), EC 1.8.1.2, 1.8.2.2
   3 NADPH + 4 H+ + Sulfite → 3 H2O + 3 NADP + H2S  (cytosol)

5. thiosulfate:cyanide sulfurtranserase (rxn01416), EC 2.8.1.1
   Sulfite + Thiocyanate → HCN + H2S2O3  (cytosol)